Wipf2
Organism: Mus musculus (translated from human by orthology)
Modification: phosphorylation
Evidence: text mining, prediction, high-throughput screens or automatic expansion of pathway diagrams; not curated as such by hand; the effect may be indirect
Protein name: WAS/WASL-interacting protein family member 2

Proteins and sites reported downstream:
- H2ax: Tyr143 [REACH; PMID 23240041]